pyrimidine deoxyribonucleosides salvage

Organism: Chromochloris zofingiensis
Source: CzofingiensisCyc enzyme list, placed on PMN pathways by enzyme name (computationally predicted pathway/genome database)

Reaction steps:
1. H+ + H2O + 2'-deoxycytidine => 2'-deoxyuridine + ammonium (EC 3.5.4.5; CYTIDEAM-RXN)
   no enzyme is linked to this step in the database
2. 2'-deoxyuridine + ATP => H+ + dUMP + ADP (EC 2.7.1.145, 2.7.1.21; DURIDKI-RXN)
   no enzyme is linked to this step in the database
3. a 5,10-methylenetetrahydrofolate + dUMP => dTMP + a 7,8-dihydrofolate (EC 2.1.1.45; THYMIDYLATESYN-RXN)
   enzyme: thymidylate synthase, encoded by Cz03g17210, Cz02g07010
4. thymidine + ATP => H+ + dTMP + ADP (EC 2.7.1.145, 2.7.1.21; THYKI-RXN)
   enzyme: thymidine kinase, encoded by Cz06g10060, Cz08g11140
5. 2'-deoxycytidine + a nucleoside triphosphate => dCMP + a nucleoside diphosphate + H+ (EC 2.7.1.74; DEOXYCYTIDINE-KINASE-RXN)
   enzyme: 2'-deoxycytidine kinase, encoded by Cz03g01140
   follows step 1

Genes (5): Cz03g17210, Cz02g07010, Cz06g10060, Cz08g11140, Cz03g01140

Identifier: PWY-7199
Pathway class: Pyrimidine Nucleotide Salvage
Part of: superpathway of pyrimidine deoxyribonucleoside salvage
Linked pathways: dTMP -> pyrimidine deoxyribonucleotide phosphorylation; dCMP -> pyrimidine deoxyribonucleotide phosphorylation
Evidence in the reference record: computational

Summary (from the reference record of this pathway):
General Background Deoxyribonucleotides are synthesised de novo at the diphosphate level through reduction of the 2’-hydroxyl group of the corresponding ribonucleotides (see pyrimidine deoxyribonucleotides de novo biosynthesis I). This reduction is mediated by the key enzyme ribonucleoside-diphosphate reductase. The de novo synthesis of ribonucleotides is very expensive, and organisms have adapted to salvage potential precursors from their environment. Since nucleotides can not be imported into the cell due to the negative charge of the phosphate groups, salvage is limited to free bases and nucleosides. Salvage is very important for many types of organisms and cells. It has been shown that in quiescent or terminally differentiated mammalian cells, resting in the G0 phase, ribonucleotide reductase is not produced due to a block during transcription and the cells rely on salvage for deoxyribonucleotides for DNA repair [PMID 3044582, 1696835]. Similarly, the salvage pathway is the sole provider of deoxyribonucleotides to be used in DNA repair or mitochondrial DNA replication in G1 cells. Studies with the plant Arabidopsis thaliana showed that uracil salvage is necessary for early development [PMID 19563437] and that uridine salvage plays a crucial role in photoassimilate allocation and partioning [PMID 21828290]. The deoxyribonucleosides enter through the cell membrane by facilitated diffusion via a low affinity, high capacity, non-concentrative nucleoside carrier protein with a wide specificity, possessed by almost all animal cells [PMID 3048401]. The next step in the salvage pathway is the phosphorylation of the nucleosides to monophosphates. Once phosphorylation occurs, the nucleotides are trapped intracellularly due to their negative charge. About This Pathway Deoxyribonucleoside kinases salvage deoxyribonucleosides by phosphorylating them at the 5' position. The key enzymes in the salvage of pyrimidine deoxyribonucleosides are thymidine kinase (EC 2.7.1.21) (which also phosphorylates deoxyuridine) and deoxycytidine kinase (EC 2.7.1.74). This salvage pathway is well characterized in bacteria [PMID 402352], mammals [PMID 7494863], and plants [PMID 22897443]. Mammalian cells contain both of these kinases. In humans deoxycytidine kinase is encoded by the DCK gene, while two isozymes, encoded by TK1 and TK2, catalyze thymidine kinase activity [PMID 6281270, 8380161]. Arabidopsis thaliana posseses two thymidine kinase genes (TK1a and TK1b), and a broad substrate range deoxynucleoside kinase encoded by a single DNK gene that can phosphorylate both 2'-deoxyuridine and 2'-deoxycytidine [PMID 22897443]. Most eubacteria also employ this salvage pathway. However, some organisms, including Escherichia coli and Salmonella enterica enterica serovar Typhi, lack the enzyme that phosphorylates deoxycytidine. The yeast Saccharomyces cerevisiae does not have any deoxyribonucleoside kinases, and thus does not possess this pathway. In addition to these two kinases, the pathway also shows how 2'-deoxycytidine can be salvaged for the synthesis of deoxythymidine nucleotides. This is enabled by deamination to 2'-deoxyuridine, followed by phosphorylation by thymidine kinase to form dUMP. The latter can be converted directly to dTMP by the action of thymidylate synthase (EC 2.1.1.45).
